Purine biosynthesis in Vibrio anguillarum M3

Genome GCF_000462975.1 (Gammaproteobacteria); 17 of 20 orthologous groups present.

- PurF, Glutamine phosphoribosylpyrophosphate amidotransferase (COG0034; EC 2.4.2.14): N175_RS10270 (WP_013857289.1, 504 aa)
- PurD, Phosphoribosylamine-glycine ligase (COG0151; EC 6.3.4.13): N175_RS02280 (WP_013855802.1, 431 aa)
- PurN, Folate-dependent phosphoribosylglycinamide formyltransferase (COG0299; EC 2.1.2.2): N175_RS04680 (WP_013856233.1, 213 aa)
- PurT, Formate-dependent phosphoribosylglycinamide formyltransferase (COG0027; EC 2.1.2.-): N175_RS06840 (WP_013856626.1, 391 aa)
- PurU, Formyltetrahydrofolate hydrolase (COG0788; EC 3.5.1.10): N175_RS09900 (WP_010317194.1, 277 aa)
- PurL1, Phosphoribosylformylglycinamidine (FGAM) synthase, synthetase domain (COG0046; EC 6.3.5.3): N175_RS10920 (WP_040122953.1, 1298 aa)
- PurL2, Phosphoribosylformylglycinamidine (FGAM) synthase, glutamine amidotransferase domain (COG0047; EC 6.3.5.3): N175_RS10920 (WP_040122953.1, 1298 aa)
- PurM, Phosphoribosylaminoimidazole (AIR) synthetase (COG0150; EC 6.3.3.1): N175_RS04685 (WP_041769116.1, 346 aa)
- PurK, Phosphoribosylaminoimidazole carboxylase (NCAIR synthetase) (COG0026; EC 6.3.4.18): N175_RS00765 (WP_013855527.1, 379 aa)
- PurE, Phosphoribosylcarboxyaminoimidazole (NCAIR) mutase (COG0041; EC 5.4.99.18): N175_RS00760 (WP_010319910.1, 161 aa)
- PurC, Phosphoribosylaminoimidazole-succinocarboxamide (SAICAR) synthase (COG0152; EC 6.3.2.6): N175_RS09375 (WP_013857122.1, 367 aa)
- PurB, Adenylosuccinate lyase (COG0015; EC 4.3.2.2): N175_RS09300 (WP_013857106.1, 456 aa)
- PurH, Phosphoribosylaminoimidazolecarboxamide formyltransferase (AICAR transformylase) (COG0138; EC 2.1.2.3): N175_RS02285 (WP_019281514.1, 530 aa)
- PurA, Adenylosuccinate synthase (COG0104; EC 6.3.4.4): N175_RS02880 (WP_013855915.1, 432 aa)
- GuaB, IMP dehydrogenase/GMP reductase (COG0516; EC 1.1.1.205): N175_RS11275 (WP_026028100.1, 487 aa), N175_RS15410 (WP_013868034.1, 347 aa)
- GuaA1, GMP synthase, glutamine amidotransferase domain (COG0518; EC 6.3.5.2): N175_RS11270 (WP_013857484.1, 517 aa)
- GuaA2, GMP synthase, PP-ATPase domain/subunit (COG0519; EC 6.3.5.2): N175_RS11270 (WP_013857484.1, 517 aa)
Not found in this genome: PurS (COG1828), PurP (COG1759), PurO (COG3363)
